Organism: Rattus norvegicus (translated from human by orthology)

Regulation collected from pathway and interaction resources:
1. Binding partners, no direction known: Trim5 [BioGRID, HINT, HPRD, Lit-BM-17; PMID 16775307, 11331580, 16828831]; [this gene product] [HINT, HPRD, Lit-BM-17; PMID 11331580, 17156811, 21680743]

Target: Trim6
Identifier: D4A3L4